Polycomb repressive complex - Scedosporium apiospermum
KEGG pathway sapo03083
Organism: Scedosporium apiospermum (Eukaryotes > Fungi > Ascomycetes > Sordariomycetes)
The steps and any description are KEGG's general ones. This genome's genes are matched to them by orthology.
Class: Genetic Information Processing > Chromosome

Genes:
  SAPIO_CDS6992: hypothetical protein [K11462]
  SAPIO_CDS8928: hypothetical protein [K10752]
  SAPIO_CDS3816: Ubiquitin--protein ligase [K06689; EC 2.3.2.23]
  SAPIO_CDS5385: hypothetical protein [K03094]
  SAPIO_CDS9575: hypothetical protein [K11838; EC 3.4.19.12]
  SAPIO_CDS10909: Casein kinase II subunit beta-1 [K03115]
  SAPIO_CDS6090: hypothetical protein [K11805]
  SAPIO_CDS10007: Pre-rRNA-processing protein IPI1 [K14827]
  SAPIO_CDS3055: Uncharacterized protein [K14963]
  SAPIO_CDS1374: Histone deacetylase 1 [K06067; EC 3.5.1.98]
